Riboflavin biosynthesis in Thermocatellispora tengchongensis

Class: Cofactor biosynthesis. Proteins placed by automatic annotation (unreviewed entries).

Sub-pathway: 2-hydroxy-3-oxobutyl phosphate from D-ribulose 5-phosphate
Step 1 of 1: 3,4-dihydroxy-2-butanone-4-phosphate synthase (EC 4.1.99.12); GTP cyclohydrolase II (EC 3.5.4.25). Genes: ribBA (HNP84_001396, A0A840P174)
  D-ribulose 5-phosphate = (2S)-2-hydroxy-3-oxobutyl phosphate + formate + H(+) [RHEA:18457]
  GTP + 4 H2O = 2,5-diamino-6-hydroxy-4-(5-phosphoribosylamino)-pyrimidine + formate + 2 phosphate + 3 H(+) [RHEA:23704]

Sub-pathway: 5-amino-6-(D-ribitylamino)uracil from GTP
Step 1 of 4: GTP cyclohydrolase II (EC 3.5.4.25). Genes: ribA (HNP84_003222, A0A840P4R1)
  GTP + 4 H2O = 2,5-diamino-6-hydroxy-4-(5-phosphoribosylamino)-pyrimidine + formate + 2 phosphate + 3 H(+) [RHEA:23704]

Sub-pathway: riboflavin from 2-hydroxy-3-oxobutyl phosphate and 5-amino-6-(D-ribitylamino)uracil
Step 1 of 2: 6,7-dimethyl-8-ribityllumazine synthase (EC 2.5.1.78). Genes: ribH (HNP84_001397, A0A840NSM4)
  (2S)-2-hydroxy-3-oxobutyl phosphate + 5-amino-6-(D-ribitylamino)uracil = 6,7-dimethyl-8-(1-D-ribityl)lumazine + phosphate + 2 H2O + H(+) [RHEA:26152]
